2-deoxy-D-ribose 1-phosphate degradation in Kineosphaera limosa NBRC 100340

Class: Carbohydrate degradation. Proteins placed by automatic annotation (unreviewed entries).

Sub-pathway: D-glyceraldehyde 3-phosphate and acetaldehyde from 2-deoxy-alpha-D-ribose 1-phosphate
Step 2 of 2: deoxyribose-phosphate aldolase (EC 4.1.2.4). Genes: deoC (KILIM_029_00370, K6WV08)
  2-deoxy-D-ribose 5-phosphate = D-glyceraldehyde 3-phosphate + acetaldehyde [RHEA:12821]
